Ubiquinone biosynthesis in Parashewanella spongiae

Class: Cofactor biosynthesis. Proteins placed by automatic annotation (unreviewed entries).

Member: chorismate lyase (EC 4.1.3.40). Genes: ubiC (D5R81_03540, A0A3A6TRR3)
  chorismate = 4-hydroxybenzoate + pyruvate [RHEA:16505]
Member: 4-hydroxybenzoate polyprenyltransferase (EC 2.5.1.39). Genes: ubiA (D5R81_01260, A0A3A6U586)
  all-trans-octaprenyl diphosphate + 4-hydroxybenzoate = 4-hydroxy-3-(all-trans-octaprenyl)benzoate + diphosphate [RHEA:27782]
Member: 2-methoxy-6-polyprenyl-1,4-benzoquinol methylase (EC 2.1.1.201); demethylmenaquinone methyltransferase (EC 2.1.1.163). Genes: ubiE (D5R81_11120, A0A3A6TSS9)
  a 2-methoxy-6-(all-trans-polyprenyl)benzene-1,4-diol + S-adenosyl-L-methionine = a 5-methoxy-2-methyl-3-(all-trans-polyprenyl)benzene-1,4-diol + S-adenosyl-L-homocysteine + H(+) [RHEA:28286]
  a 2-demethylmenaquinol + S-adenosyl-L-methionine = a menaquinol + S-adenosyl-L-homocysteine + H(+) [RHEA:42640]
Member: 4-hydroxy-3-polyprenylbenzoate decarboxylase (EC 4.1.1.98). Genes: ubiD (D5R81_05710, A0A3A6U2U7)
  a 4-hydroxy-3-(all-trans-polyprenyl)benzoate + H(+) = a 2-(all-trans-polyprenyl)phenol + CO2 [RHEA:41680]
Member: 3-demethylubiquinol 3-O-methyltransferase (EC 2.1.1.64); 2-polyprenyl-6-hydroxyphenol methylase (EC 2.1.1.222). Genes: ubiG (D5R81_14790, A0A3A6TGL8)
  a 3-demethylubiquinol + S-adenosyl-L-methionine = a ubiquinol + S-adenosyl-L-homocysteine + H(+) [RHEA:44380]
  a 3-(all-trans-polyprenyl)benzene-1,2-diol + S-adenosyl-L-methionine = a 2-methoxy-6-(all-trans-polyprenyl)phenol + S-adenosyl-L-homocysteine + H(+) [RHEA:31411]
Other members. Genes: D5R81_16985 (A0A3A6TBP1), ubiV (D5R81_16160, A0A3A6TF15), ubiT (D5R81_16150, A0A3A6TFZ3), ubiU (D5R81_16155, A0A3A6TQU7), ubiK (D5R81_11185, A0A3A6TXM8), ubiH (D5R81_16990, A0A3A6U2B2), ubiJ (D5R81_11115, A0A3A6U8G8), ubiB (D5R81_11110, A0A3A6UC30), D5R81_04670 (A0A3A6ULP8)
